Organism: Kangiella sediminilitoris. Proteins placed by automatic annotation (unreviewed entries).

Sub-pathway: iminoaspartate from L-aspartate (oxidase route)
Step 1 of 1: L-aspartate oxidase (EC 1.4.3.16). Genes: KS2013_1695 (A0A1B3BCC4)
  L-aspartate + O2 = iminosuccinate + H2O2 [RHEA:25876]

Sub-pathway: quinolinate from L-kynurenine
Step 1 of 3: kynurenine 3-monooxygenase (EC 1.14.13.9). Genes: kmo (KS2013_2041, A0A1B3BD56)
  L-kynurenine + NADPH + O2 + H(+) = 3-hydroxy-L-kynurenine + NADP(+) + H2O [RHEA:20545]
Step 2 of 3: kynureninase (EC 3.7.1.3). Genes: kynU (KS2013_2040, A0A1B3BD90)
  3-hydroxy-L-kynurenine + H2O = 3-hydroxyanthranilate + L-alanine + H(+) [RHEA:25143]
  L-kynurenine + H2O = anthranilate + L-alanine + H(+) [RHEA:16813]
Step 3 of 3: 3-hydroxyanthranilate 3,4-dioxygenase (EC 1.13.11.6). Genes: nbaC (KS2013_2037, A0A1B3BD58)
  3-hydroxyanthranilate + O2 = (2Z,4Z)-2-amino-3-carboxymuconate 6-semialdehyde [RHEA:17953]

Sub-pathway: nicotinate D-ribonucleotide from quinolinate
Step 1 of 1: nicotinate-nucleotide diphosphorylase (carboxylating) (EC 2.4.2.19). Genes: KS2013_1737 (A0A1B3BCB0)
  nicotinate beta-D-ribonucleotide + CO2 + diphosphate = quinolinate + 5-phospho-alpha-D-ribose 1-diphosphate + 2 H(+) [RHEA:12733]

Sub-pathway: deamido-NAD(+) from nicotinate D-ribonucleotide
Step 1 of 1: nicotinate-nucleotide adenylyltransferase (EC 2.7.7.18). Genes: nadD (KS2013_2081, A0A1B3BD96)
  nicotinate beta-D-ribonucleotide + ATP + H(+) = deamido-NAD(+) + diphosphate [RHEA:22860]

Sub-pathway: NAD(+) from deamido-NAD(+) (L-Gln route)
Step 1 of 1: NAD(+) synthase (glutamine-hydrolyzing) (EC 6.3.5.1). Genes: nadE (KS2013_1276, A0A1B3BB18)
  deamido-NAD(+) + L-glutamine + ATP + H2O = L-glutamate + AMP + diphosphate + NAD(+) + H(+) [RHEA:24384]

Not placed at a step:
Other members. Genes: KS2013_1345 (A0A1B3BB94)

Pathway: NAD(+) biosynthesis (cofactor biosynthesis) in Kangiella sediminilitoris.
